Pathway: Tryptophan metabolism - Klebsiella electrica
KEGG pathway ree00380
Organism: Klebsiella electrica (Prokaryotes > Bacteria > Enterobacteria > Klebsiella)
Genes are placed on KEGG's reference pathway by orthology. The organism may not use every step.
Class: Metabolism > Amino acid metabolism

Reactions:
- 3-Hydroxyanthranilate => Cinnavalininate. 2 3-Hydroxyanthranilate + 4 Oxygen <=> Cinnavalininate + 2 Superoxide + 2 Hydrogen peroxide + 2 H+ (R02670, EC 1.11.1.21). Catalysed by catalase-peroxidase: katG (electrica_02569).
- Indolepyruvate => Indole-3-acetaldehyde. Indolepyruvate <=> Indole-3-acetaldehyde + CO2 (R01974, EC 4.1.1.74). Catalysed by indolepyruvate decarboxylase: ipdC (electrica_01381).
- (Indol-3-yl)acetamide => Indole-3-acetate. (Indol-3-yl)acetamide + H2O <=> Indole-3-acetate + Ammonia (R03096, EC 3.5.1.4). Catalysed by amidase: electrica_03208, mdlY_2 (electrica_03734).
- 3-Indoleacetonitrile => (Indol-3-yl)acetamide. (Indol-3-yl)acetamide <=> 3-Indoleacetonitrile + H2O (R04020, EC 4.2.1.84). Catalysed by nitrile hydratase subunit alpha: nhhA (electrica_03209); nitrile hydratase subunit beta: nthB (electrica_03210).
- 2-Oxoadipate => Glutaryl-CoA. 2-Oxoadipate + CoA + NAD+ <=> Glutaryl-CoA + CO2 + NADH + H+ (R01933, EC 1.2.1.-). Catalysed by dihydrolipoyl dehydrogenase: lpd (electrica_04074), lpdA (electrica_04217); 2-oxoglutarate dehydrogenase E2 component (dihydrolipoamide succinyltransferase): sucB (electrica_03595).
- Crotonoyl-CoA => (S)-3-Hydroxybutanoyl-CoA. (S)-3-Hydroxybutanoyl-CoA <=> Crotonoyl-CoA + H2O (R03026, EC 4.2.1.17). Catalysed by enoyl-CoA hydratase: paaF (electrica_02714); 3-hydroxyacyl-CoA dehydrogenase / enoyl-CoA hydratase / 3-hydroxybutyryl-CoA epimerase: fadJ (electrica_01417); 3-hydroxyacyl-CoA dehydrogenase / enoyl-CoA hydratase / 3-hydroxybutyryl-CoA epimerase / enoyl-CoA isomerase: fadB (electrica_04849).
- (S)-3-Hydroxybutanoyl-CoA => Acetoacetyl-CoA. (S)-3-Hydroxybutanoyl-CoA + NAD+ <=> Acetoacetyl-CoA + NADH + H+ (R01975, EC 1.1.1.35). Catalysed by 3-hydroxyacyl-CoA dehydrogenase / enoyl-CoA hydratase / 3-hydroxybutyryl-CoA epimerase: fadJ; 3-hydroxyacyl-CoA dehydrogenase / enoyl-CoA hydratase / 3-hydroxybutyryl-CoA epimerase / enoyl-CoA isomerase: fadB.
- Acetoacetyl-CoA => Acetyl-CoA. 2 Acetyl-CoA <=> CoA + Acetoacetyl-CoA (R00238, EC 2.3.1.9). Catalysed by acetyl-CoA C-acetyltransferase: thlA_3 (electrica_00848), thlA_4 (electrica_02177).
